MapMan bin: Multi-process regulation > Rop-GTPase regulatory system > ROP GTPase effector activities > GTPase effector (RIP)
Species: Miscanthus sinensis
Database: MapMan bin assignment (PLAZA 5.0)
Identifier: 27.4.5.1
Parent bin: Multi-process regulation > Rop-GTPase regulatory system > ROP GTPase effector activities

Genes assigned to this bin (8):
- Misin05G278800
- Misin05G319900
- Misin06G267700
- Misin06G313300
- Misin16G023800
- Misin16G199600
- Misin17G026300
- Misin17G202900
